Tetrahydrofolylpolyglutamate biosynthesis in Morchella conica CCBAS932

Class: Cofactor biosynthesis. Proteins placed by automatic annotation (unreviewed entries).

Member: tetrahydrofolate synthase (EC 6.3.2.17). Genes: P167DRAFT_535359 (A0A3N4KQV0)
  (6S)-5,6,7,8-tetrahydrofolyl-(gamma-L-Glu)(n) + L-glutamate + ATP = (6S)-5,6,7,8-tetrahydrofolyl-(gamma-L-Glu)(n+1) + ADP + phosphate + H(+) [RHEA:10580]
Member: dihydrofolate synthase (EC 6.3.2.12). Genes: P167DRAFT_568837 (A0A3N4KC53)
  7,8-dihydropteroate + L-glutamate + ATP = 7,8-dihydrofolate + ADP + phosphate + H(+) [RHEA:23584]
